Glycine biosynthesis in Salmonella enterica subsp. enterica serovar Typhimurium str. 14028S

Class: Amino-acid biosynthesis. Proteins placed by automatic annotation (unreviewed entries).

Sub-pathway: glycine from L-serine
Step 1 of 1: glycine hydroxymethyltransferase (EC 2.1.2.1). Genes: glyA (STM14_3133, A0A0F6B4X3)
  (6R)-5,10-methylene-5,6,7,8-tetrahydrofolate + glycine + H2O = (6S)-5,6,7,8-tetrahydrofolate + L-serine [RHEA:15481]
